A KEGG organism pathway
Organism: Burkholderia contaminans (Prokaryotes > Bacteria > Betaproteobacteria > Burkholderia)
The steps and any description are KEGG's general ones. This genome's genes are matched to them by orthology.

[Reaction sequence 1 (genes listed for only part of it)]
Step 1: Tetrahydrofolate <=> 5,10-Methylenetetrahydrofolate. 5,10-Methylenetetrahydrofolate + Glycine + H2O <=> Tetrahydrofolate + L-Serine (R00945, EC 2.1.2.1). Catalysed by glycine hydroxymethyltransferase: glyA (NL30_11775), glyA (NL30_23660), glyA (NL30_00885), glyA (NL30_35845).
Step 2: 5,10-Methylenetetrahydrofolate <=> 5,10-Methenyltetrahydrofolate. 5,10-Methylenetetrahydrofolate + NADP+ <=> 5,10-Methenyltetrahydrofolate + NADPH (R01220, EC 1.5.1.5). Catalysed by methylenetetrahydrofolate dehydrogenase (NADP+) / methenyltetrahydrofolate cyclohydrolase: NL30_12075.
Step 3: 5,10-Methenyltetrahydrofolate <=> 10-Formyltetrahydrofolate. 5,10-Methenyltetrahydrofolate + H2O <=> 10-Formyltetrahydrofolate + H+ (R01655, EC 3.5.4.9). Catalysed by methylenetetrahydrofolate dehydrogenase (NADP+) / methenyltetrahydrofolate cyclohydrolase: NL30_12075.
Step 4: 10-Formyltetrahydrofolate <=> Tetrahydrofolate. Reaction R00943. No gene is listed for this step.

[Further reactions]
  5-Methyltetrahydrofolate <=> Tetrahydrofolate. 5-Methyltetrahydrofolate + L-Homocysteine <=> Tetrahydrofolate + L-Methionine (R00946, EC 2.1.1.13). Catalysed by 5-methyltetrahydrofolate--homocysteine methyltransferase: NL30_27675, NL30_27680.
  Tetrahydrofolate <=> 5,10-Methylenetetrahydrofolate. [Protein]-S8-aminomethyldihydrolipoyllysine + Tetrahydrofolate <=> Dihydrolipoylprotein + 5,10-Methylenetetrahydrofolate + Ammonia (R04125, EC 2.1.2.10). Catalysed by glycine cleavage system T protein (aminomethyltransferase): NL30_18770.
  5,10-Methylenetetrahydrofolate <=> Dihydrofolate. dUMP + 5,10-Methylenetetrahydrofolate <=> Dihydrofolate + dTMP (R02101, EC 2.1.1.45). Catalysed by thymidylate synthase: thyA (NL30_10230).
  Dihydrofolate <=> Tetrahydrofolate. Tetrahydrofolate + NAD+ <=> Dihydrofolate + NADH + H+ (R00936, EC 1.5.1.3). Catalysed by dihydrofolate reductase: NL30_10245.
  Dihydrofolate <=> Tetrahydrofolate. Tetrahydrofolate + NADP+ <=> Dihydrofolate + NADPH + H+ (R00939, EC 1.5.1.3). Catalysed by dihydrofolate reductase: NL30_10245.
  5,10-Methylenetetrahydrofolate => 5-Methyltetrahydrofolate. 5-Methyltetrahydrofolate + NAD+ <=> 5,10-Methylenetetrahydrofolate + NADH + H+ (R07168, EC 1.5.1.54). Catalysed by methylenetetrahydrofolate reductase (NADH): NL30_18500.
  5,10-Methenyltetrahydrofolate => Folinic acid. Folinic acid <=> 5,10-Methenyltetrahydrofolate + H2O (R02300, EC 2.1.2.10). Catalysed by glycine cleavage system T protein (aminomethyltransferase): NL30_18770.
  Folinic acid => 5,10-Methenyltetrahydrofolate. ATP + Folinic acid + H+ <=> ADP + Orthophosphate + 5,10-Methenyltetrahydrofolate (R02301, EC 6.3.3.2). Catalysed by 5-formyltetrahydrofolate cyclo-ligase: NL30_28260.
  5,10-Methenyltetrahydrofolate => Tetrahydrofolate. 5'-Phosphoribosylglycinamide + 5,10-Methenyltetrahydrofolate + H2O <=> 5'-Phosphoribosyl-N-formylglycinamide + Tetrahydrofolate (R04326, EC 2.1.2.2). Catalysed by phosphoribosylglycinamide formyltransferase 1: NL30_30800.
  10-Formyltetrahydrofolate => Tetrahydrofolate. 10-Formyltetrahydrofolate + H2O <=> Formate + Tetrahydrofolate (R00944, EC 3.5.1.10). Catalysed by formyltetrahydrofolate deformylase: NL30_00950, purU (NL30_26995).
  10-Formyltetrahydrofolate => Tetrahydrofolate. L-Methionyl-tRNA + 10-Formyltetrahydrofolate <=> Tetrahydrofolate + N-Formylmethionyl-tRNA (R03940, EC 2.1.2.9). Catalysed by methionyl-tRNA formyltransferase: NL30_04930, NL30_28765, NL30_13525.
  10-Formyltetrahydrofolate <=> Tetrahydrofolate. 10-Formyltetrahydrofolate + 5'-Phosphoribosylglycinamide <=> Tetrahydrofolate + 5'-Phosphoribosyl-N-formylglycinamide (R04325, EC 2.1.2.2). Catalysed by phosphoribosylglycinamide formyltransferase 1: NL30_30800.
  10-Formyltetrahydrofolate <=> Tetrahydrofolate. 10-Formyltetrahydrofolate + 1-(5'-Phosphoribosyl)-5-amino-4-imidazolecarboxamide <=> Tetrahydrofolate + 1-(5'-Phosphoribosyl)-5-formamido-4-imidazolecarboxamide (R04560, EC 2.1.2.3). Catalysed by phosphoribosylaminoimidazolecarboxamide formyltransferase / IMP cyclohydrolase: purH (NL30_20645).
  Folate => Tetrahydrofolate. Tetrahydrofolate + 2 NAD+ <=> Folate + 2 NADH + 2 H+ (R00937, EC 1.5.1.3). Catalysed by dihydrofolate reductase: NL30_10245.
  Folate => Tetrahydrofolate. Tetrahydrofolate + 2 NADP+ <=> Folate + 2 NADPH + 2 H+ (R00940, EC 1.5.1.3). Catalysed by dihydrofolate reductase: NL30_10245.
  Folate <=> Dihydrofolate. Dihydrofolate + NAD+ <=> Folate + NADH + H+ (R02235, EC 1.5.1.3). Catalysed by dihydrofolate reductase: NL30_10245.
  Folate <=> Dihydrofolate. Dihydrofolate + NADP+ <=> Folate + NADPH + H+ (R02236, EC 1.5.1.3). Catalysed by dihydrofolate reductase: NL30_10245.

Name of this pathway: One carbon pool by folate - Burkholderia contaminans
KEGG pathway bcon00670
Class: Metabolism > Metabolism of cofactors and vitamins

[Modules complete in this genome]
  Tetrahydrofolate biosynthesis, GTP => THF (M00126)
  Betaine biosynthesis, choline => betaine (M00555)
  Glycine cleavage system (M00621)
